# Corynebacterium striatum 215

Carbohydrate-active enzymes of this genome, by CAZy family (locus or protein name [GenBank protein]).
Taxonomy ID: 43770
Lineage: cellular organisms; Bacteria; Bacillati; Actinomycetota; Actinomycetes; Mycobacteriales; Corynebacteriaceae; Corynebacterium
Glycoside Hydrolases (GH) in 14 proteins; GlycosylTransferases (GT) in 25 proteins; Carbohydrate Esterases (CE) in 5 proteins; Carbohydrate-Binding Modules (CBM) in 2 proteins

GH3 (1): BBR43_12380 [ATZ06875.1]
GH13 (3): BBR43_07135 (TreS) [ATZ06011.1]; BBR43_04480 [ATZ05555.1]; BBR43_06315 [ATZ05871.1]
GH25 (1): BBR43_04430 [ATZ05545.1]
GH32 (2): BBR43_07965 [ATZ06160.1]; BBR43_04955 [ATZ05639.1]
GH76 (1): BBR43_12635 [ATZ06920.1]
GHnc (4): BBR43_01850 [ATZ05111.1]; BBR43_05385 [ATZ05713.1]; BBR43_06150 [ATZ05845.1]; BBR43_06070 [ATZ05829.1]
GT2 (4): BBR43_10075 [ATZ07308.1]; BBR43_12225 [ATZ06847.1]; BBR43_06625 [ATZ05922.1]; BBR43_03370 [ATZ05359.1]
GT4 (7): BBR43_08695 (MshA) [ATZ06275.1]; BBR43_12345 [ATZ06870.1]; BBR43_04950 [ATZ05638.1]; BBR43_05630 [ATZ05754.1]; BBR43_02650 [ATZ05237.1]; BBR43_08430 [ATZ07283.1]; BBR43_01125 [ATZ04979.1]
GT20 (1): BBR43_13075 [ATZ06997.1]
GT28 (1): BBR43_01235 (MurG) [ATZ05000.1]
GT35 (1): BBR43_01495 [ATZ05047.1]
GT39 (1): BBR43_05730 [ATZ05771.1]
GT51 (2): BBR43_11780 [ATZ06782.1]; BBR43_09660 [ATZ06423.1]
GT53 (1): BBR43_10120 [ATZ07310.1]
GT81 (1): BBR43_04975 [ATZ05642.1]
GT85 (1): BBR43_10115 [ATZ06495.1]
GT87 (2): BBR43_04290 [ATZ05518.1]; BBR43_12775 [ATZ06945.1]
GT89 (1): BBR43_12240 [ATZ06850.1]
GT119 (2): BBR43_01230 [ATZ04999.1]; BBR43_10625 [ATZ06580.1]
CE1 (2): BBR43_12250 [ATZ06851.1]; BBR43_12245 [ATZ07337.1]
CE4 (1): BBR43_10740 [ATZ06598.1]
CE14 (2): BBR43_05325 (McA) [ATZ05704.1]; BBR43_05040 (fragment) [ATZ05654.1]
CBM48+GH13 (2): BBR43_04485 [ATZ05556.1]; BBR43_01400 (GlgX) [ATZ05031.1]